Organism: Lupinus albus
Source: MapMan bin assignment (PLAZA 5.0)

Genes assigned to this bin (3):
- Lalb_Chr04g0248841
- Lalb_Chr12g0198281
- Lalb_Chr13g0301461

MapMan bin: Carbohydrate metabolism > sucrose metabolism > biosynthesis > sucrose-phosphate synthase
Identifier: 3.1.2.7
Parent bin: Carbohydrate metabolism > sucrose metabolism > biosynthesis
